Organism: Nocardia terpenica. Proteins placed by automatic annotation (unreviewed entries).

Sub-pathway: IMP from hypoxanthine
Step 1 of 1: hypoxanthine phosphoribosyltransferase (EC 2.4.2.8). Genes: AWN90_12770 (A0A164HPG8)
  IMP + diphosphate = hypoxanthine + 5-phospho-alpha-D-ribose 1-diphosphate [RHEA:17973]
  GMP + diphosphate = guanine + 5-phospho-alpha-D-ribose 1-diphosphate [RHEA:25424]

Pathway: IMP biosynthesis via salvage pathway (purine metabolism) in Nocardia terpenica.
